Riboflavin/FAD biosynthesis in Aureliella helgolandensis Q31a

Genome GCF_007752135.1 (Planctomycetota); 8 of 12 orthologous groups present.

- ribA, GTP cyclohydrolase II (COG0807; EC 3.5.4.25): Q31a_RS02940 (WP_145073767.1, 401 aa)
  GTP + 4 H2O = 2,5-diamino-6-hydroxy-4-(5-phosphoribosylamino)-pyrimidine + formate + 2 phosphate + 3 H(+)
- ArfB, 2-amino-5-formylamino-6-ribosylaminopyrimidin-4-one 5'-monophosphate deformylase (COG1402; EC 3.5.1.102): Q31a_RS24835 (WP_145083928.1, 265 aa)
  2-amino-5-formylamino-6-(5-phospho-D-ribosylamino)pyrimidin-4(3H)-one + H2O = 2,5-diamino-6-(1-D-ribosylamino)pyrimidin-4(3H)-one 5'-phosphate + formate + H(+)
- RibD1, Diaminohydroxyphosphoribosylaminopyrimidine deaminase (COG0117; EC 3.5.4.26): Q31a_RS08265 (WP_231691121.1, 379 aa)
  2,5-diamino-6-hydroxy-4-(5-phosphoribosylamino)-pyrimidine + H2O + H(+) = 5-amino-6-(5-phospho-D-ribosylamino)uracil + NH4(+)
- RibD2, 5-amino-6-(5-phosphoribosylamino)uracil reductase (COG1985; EC 1.1.1.193): Q31a_RS08265 (WP_231691121.1, 379 aa)
  5-amino-6-(5-phospho-D-ribitylamino)uracil + NADP(+) = 5-amino-6-(5-phospho-D-ribosylamino)uracil + NADPH + H(+)
- RibB, 3,4-dihydroxy-2-butanone 4-phosphate synthase (COG0108; EC 4.1.99.12): Q31a_RS02940 (WP_145073767.1, 401 aa)
  D-ribulose 5-phosphate = (2S)-2-hydroxy-3-oxobutyl phosphate + formate + H(+)
- RibE, 6,7-dimethyl-8-ribityllumazine synthase (COG0054; EC 2.5.1.78): Q31a_RS04945 (WP_145074867.1, 135 aa)
  (2S)-2-hydroxy-3-oxobutyl phosphate + 5-amino-6-(D-ribitylamino)uracil = 6,7-dimethyl-8-(1-D-ribityl)lumazine + phosphate + 2 H2O + H(+)
- RibC, Riboflavin synthase (COG0307; EC 2.5.1.9): Q31a_RS22575 (WP_145082822.1, 203 aa)
  2 6,7-dimethyl-8-(1-D-ribityl)lumazine + H(+) = 5-amino-6-(D-ribitylamino)uracil + riboflavin
- RibF1, FAD synthase (COG0196; EC 2.7.7.2): Q31a_RS26650 (WP_145084935.1, 313 aa)
  FMN + ATP + H(+) = FAD + diphosphate
Not found in this genome: gch3 (COG2429), RibCA (COG1731), RifK (COG1339), RibL (COG0615)
